XMP biosynthesis via de novo pathway in Natribacillus halophilus

Class: Purine metabolism. Proteins placed by automatic annotation (unreviewed entries).

Sub-pathway: XMP from IMP
Step 1 of 1: IMP dehydrogenase (EC 1.1.1.205). Genes: guaB (SAMN04488123_12410, A0A1G8S8R6)
  IMP + NAD(+) + H2O = XMP + NADH + H(+) [RHEA:11708]
